MapMan bin: Multi-process regulation > calcium-dependent signalling > calcium sensor (CaM)
Species: Tarenaya hassleriana
Database: MapMan bin assignment (PLAZA 5.0)
Identifier: 27.7.1
Parent bin: Multi-process regulation > calcium-dependent signalling

Genes assigned to this bin (10):
THA.LOC104822399 THA.LOC104826469 THA.LOC104803255 THA.LOC104805609 THA.LOC104815092 THA.LOC104810959 THA.LOC104799582 THA.LOC104800483 THA.LOC104824392 THA.LOC104823843
